Transport, Inner Membrane in Cellulophaga algicola DSM 14237
Subsystem of EMBL GEMs Cellulophaga algicola DSM 14237, a genome-scale metabolic model of Cellulophaga algicola DSM 14237. It holds 83 reactions and 29 genes.
The model file names no subsystems; reactions are grouped by the subsystem or pathway that their identifiers have in BiGG, VMH, KEGG or MetaCyc, so a group may be only a fragment of its pathway.

reaction | equation | compartment | EC | gene rule | PMID
12DGR120tipp: 1,2 diacylglycerol transport via flipping (periplasm to cytoplasm, n-C12:0) | 1,2-Diacyl-sn-glycerol (didodecanoyl, n-C12:0) [periplasm] => 1,2-Diacyl-sn-glycerol (didodecanoyl, n-C12:0) [cytosol] | several | - | - | -
2AGPG141tipp: 2-Acyl-sn-glycero-3-phosphoglycerol (n-C14:1) transporter via facilitated diffusion (periplasm) | 2-Acyl-sn-glycero-3-phosphoglycerol (n-C14:1) [periplasm] => 2-Acyl-sn-glycero-3-phosphoglycerol (n-C14:1) [cytosol] | several | - | - | -
4HOXPACt2pp: 4 hydroxyphenylacetate transport in via proton symport periplasm | H+ [periplasm] + 4-Hydroxyphenylacetate [periplasm] => H+ [cytosol] + 4-Hydroxyphenylacetate [cytosol] | several | - | - | -
ASO3t4pp: Arsenite transporter via sodium antiport (periplasm) | Arsenite [cytosol] + Sodium [periplasm] => Sodium [cytosol] + Arsenite [periplasm] | several | - | WP_013550207.1 | -
ASPt2pp: L-aspartate transport in via proton symport (periplasm) | L-Aspartate [periplasm] + H+ [periplasm] => L-Aspartate [cytosol] + H+ [cytosol] | several | - | WP_013552508.1 | -
CO2tpp: CO2 transporter via diffusion (periplasm) | CO2 [periplasm] <=> CO2 [cytosol] | several | - | none (spontaneous) | -
DALAt2pp: D-alanine transport in via proton symport (periplasm) | D-Alanine [periplasm] + H+ [periplasm] => D-Alanine [cytosol] + H+ [cytosol] | several | - | - | -
DARBt3ipp: D-arabinose transport via proton antiport (periplasm) | H+ [periplasm] + D Arabinose [cytosol] => H+ [cytosol] + D Arabinose [periplasm] | several | - | WP_013552376.1 or WP_013552901.1 | -
DRIBtpp: Deoxy D ribose transport via proton symport periplasm | H+ [periplasm] + Deoxyribose [periplasm] <=> H+ [cytosol] + Deoxyribose [cytosol] | several | - | WP_013549288.1 | -
ETOHtrpp: Ethanol reversible transport via diffusion (periplasm) | Ethanol [periplasm] <=> Ethanol [cytosol] | several | - | none (spontaneous) | -
FACOAL40It2pp: Fatty-acid--CoA ligase (isobutanoate transport via vectoral Co-A coupling) | ATP [cytosol] + Coenzyme A [cytosol] + H+ [periplasm] + Isobutyrate [periplasm] => AMP [cytosol] + H+ [cytosol] + Diphosphate [cytosol] + Isobutyryl-CoA [cytosol] | several | - | WP_013552128.1 | -
FACOAL40t2pp: Fatty-acid--CoA ligase (butanoate transport via vectoral Co-A coupling) | ATP [cytosol] + Coenzyme A [cytosol] + Butyrate (n-C4:0) [periplasm] + H+ [periplasm] => AMP [cytosol] + Butanoyl-CoA [cytosol] + H+ [cytosol] + Diphosphate [cytosol] | several | - | WP_013552128.1 | -
FE2Gabcpp: Iron (II) transport via ABC system (GTP) (periplasm) | GTP [cytosol] + H2O [cytosol] + Fe2+ [periplasm] => Fe2+ [cytosol] + GDP [cytosol] + H+ [cytosol] + Phosphate [cytosol] | several | - | WP_013549635.1 | -
FE3Gabcpp: Iron (III) transport via ABC system (GTP) (periplasm) | GTP [cytosol] + H2O [cytosol] + Fe3+ [periplasm] => Fe3+ [cytosol] + GDP [cytosol] + H+ [cytosol] + Phosphate [cytosol] | several | - | WP_013549635.1 | -
FEENTERtpp: Enterochelin transport (secretion) | Enterochelin [cytosol] + H+ [periplasm] => H+ [cytosol] + Enterochelin [periplasm] | several | - | WP_013550107.1 | -
FORtppi: Formate transport via diffusion (cytoplasm to periplasm) | Formate [cytosol] => Formate [periplasm] | several | - | - | -
FUCtpp: L-fucose transport via proton symport (periplasm) | L-Fucose [periplasm] + H+ [periplasm] <=> L-Fucose [cytosol] + H+ [cytosol] | several | - | WP_013551271.1 | -
G3PEabcpp: Sn-glycerol-3-phosphoethanolamine transport via ABC system (periplasm) | ATP [cytosol] + H2O [cytosol] + Sn-Glycero-3-phosphoethanolamine [periplasm] => ADP [cytosol] + Sn-Glycero-3-phosphoethanolamine [cytosol] + H+ [cytosol] + Phosphate [cytosol] | several | - | - | -
G3PGabcpp: Sn-glycerol-3-phosphoglycerol transport via ABC system (periplasm) | ATP [cytosol] + H2O [cytosol] + Glycerophosphoglycerol [periplasm] => ADP [cytosol] + Glycerophosphoglycerol [cytosol] + H+ [cytosol] + Phosphate [cytosol] | several | - | - | -
GALCTNLt2pp: L-galactonate transport via proton symport (periplasm) | L-Galactonate [periplasm] + H+ [periplasm] => L-Galactonate [cytosol] + H+ [cytosol] | several | - | - | -
GALCTNt2pp: D-galactonate transport via proton symport (periplasm) | D-Galactonate [periplasm] + H+ [periplasm] => D-Galactonate [cytosol] + H+ [cytosol] | several | - | WP_013551263.1 | -
GALURt2rpp: D-galacturonate transport via proton symport, reversible (periplasm) | D-Galacturonate [periplasm] + H+ [periplasm] <=> D-Galacturonate [cytosol] + H+ [cytosol] | several | - | WP_013552903.1 | -
GLCNt2rpp: D-gluconate transport via proton symport, reversible (periplasm) | D-Gluconate [periplasm] + H+ [periplasm] <=> D-Gluconate [cytosol] + H+ [cytosol] | several | - | WP_013549252.1 or WP_083807812.1 or WP_083807813.1 | -
GLCptspp: D-glucose transport via PEP:Pyr PTS (periplasm) | Phosphoenolpyruvate [cytosol] + D-Glucose [periplasm] => D-Glucose 6-phosphate [cytosol] + Pyruvate [cytosol] | several | - | - | -
GLCURt2rpp: D-glucuronate transport via proton symport, reversible (periplasm) | D-Glucuronate [periplasm] + H+ [periplasm] <=> D-Glucuronate [cytosol] + H+ [cytosol] | several | - | WP_013552903.1 | -
GLUt2rpp: L-glutamate transport via proton symport, reversible (periplasm) | L-Glutamate [periplasm] + H+ [periplasm] <=> L-Glutamate [cytosol] + H+ [cytosol] | several | - | WP_013552508.1 | -
GLYC3Pt6pp: Glycerol-3-phosphate : phosphate antiporter (periplasm) | Phosphate [cytosol] + Glycerol 3-phosphate [periplasm] => Glycerol 3-phosphate [cytosol] + Phosphate [periplasm] | several | - | - | -
GLYCtpp: Glycerol transport via channel (periplasm) | Glycerol [cytosol] <=> Glycerol [periplasm] | several | - | none (spontaneous) | -
H2CO3_NAt_syn: Bicarbonate transport (Na/HCO3 cotransport periplasme) | Sodium [periplasm] + Bicarbonate [periplasm] => Bicarbonate [cytosol] + Sodium [cytosol] | several | - | WP_013549130.1 | -
H2Otpp: H2O transport via diffusion (periplasm) | H2O [periplasm] <=> H2O [cytosol] | several | - | none (spontaneous) | -
H2tpp: Hydrogen transport diffusion (periplasm) | H2 [periplasm] <=> H2 [cytosol] | several | - | none (spontaneous) | -
HEXt2rpp: Hexanoate transport via proton symport, reversible (periplasm) | H+ [periplasm] + Hexanoate (n-C6:0) [periplasm] <=> H+ [cytosol] + Hexanoate (n-C6:0) [cytosol] | several | - | - | -
INOSTt4pp: Na+/myo-inositol symporter (periplasm) | Myo-Inositol [periplasm] + Sodium [periplasm] => Myo-Inositol [cytosol] + Sodium [cytosol] | several | - | WP_013549580.1 | -
K2L4Aabcpp: KDO(2)-lipid IV A transport via ABC system (periplasm) | ATP [cytosol] + H2O [cytosol] + KDO(2)-lipid IV(A) [cytosol] => ADP [cytosol] + H+ [cytosol] + Phosphate [cytosol] + KDO(2)-lipid IV(A) [periplasm] | several | - | WP_013548949.1 or WP_013549818.1 | -
LALADGLUtpp: L-alanyl-D-glutamate transport in via proton symport (periplasm) | L-alanine-D-glutamate [periplasm] + H+ [periplasm] => L-alanine-D-glutamate [cytosol] + H+ [cytosol] | several | - | WP_013549732.1 | -
LALALGLUtpp: L-alanyl-L-glutamate transport in via proton symport (periplasm) | L-alanine-L-glutamate [periplasm] + H+ [periplasm] => L-alanine-L-glutamate [cytosol] + H+ [cytosol] | several | - | WP_013549732.1 | -
LCTSt3ipp: Lactose transport via proton aniport (periplasm) | Lactose [cytosol] + H+ [periplasm] => H+ [cytosol] + Lactose [periplasm] | several | - | WP_013552376.1 | -
LYSt3pp: L-lysine transport out via proton antiport (cytoplasm to periplasm) | L-Lysine [cytosol] + H+ [periplasm] => H+ [cytosol] + L-Lysine [periplasm] | several | - | WP_013549182.1 | -
MALTHXabcpp: Maltohexaose transport via ABC system (periplasm) | ATP [cytosol] + H2O [cytosol] + Maltohexaose [periplasm] => ADP [cytosol] + H+ [cytosol] + Maltohexaose [cytosol] + Phosphate [cytosol] | several | - | - | -
MEOHtrpp: Methanol reversible transport via diffusion (periplasm) | Methanol [periplasm] <=> Methanol [cytosol] | several | - | none (spontaneous) | -
NI2t4pp: Nickel transport out via antiport (periplasm) | Nickel [cytosol] + H+ [periplasm] + Potassium [periplasm] => H+ [cytosol] + Potassium [cytosol] + Nickel [periplasm] | several | - | - | -
PA120abcpp: Phosphatidate transport via ABC system (n-C12:0, periplasm) | ATP [cytosol] + H2O [cytosol] + 1,2-didodecanoyl-sn-glycerol 3-phosphate [cytosol] => ADP [cytosol] + H+ [cytosol] + Phosphate [cytosol] + 1,2-didodecanoyl-sn-glycerol 3-phosphate [periplasm] | several | - | WP_013548949.1 or WP_013549818.1 | -
PA140abcpp: Phosphatidate transport via ABC system (n-C14:0, periplasm) | ATP [cytosol] + H2O [cytosol] + 1,2-ditetradecanoyl-sn-glycerol 3-phosphate [cytosol] => ADP [cytosol] + H+ [cytosol] + Phosphate [cytosol] + 1,2-ditetradecanoyl-sn-glycerol 3-phosphate [periplasm] | several | - | WP_013548949.1 or WP_013549818.1 | -
PA141abcpp: Phosphatidate transport via ABC system (n-C14:1, periplasm) | ATP [cytosol] + H2O [cytosol] + 1,2-ditetradec-7-enoyl-sn-glycerol 3-phosphate [cytosol] => ADP [cytosol] + H+ [cytosol] + Phosphate [cytosol] + 1,2-ditetradec-7-enoyl-sn-glycerol 3-phosphate [periplasm] | several | - | WP_013548949.1 or WP_013549818.1 | -
PA160abcpp: Phosphatidate transport via ABC system (n-C16:0, periplasm) | ATP [cytosol] + H2O [cytosol] + 1,2-dihexadecanoyl-sn-glycerol 3-phosphate [cytosol] => ADP [cytosol] + H+ [cytosol] + Phosphate [cytosol] + 1,2-dihexadecanoyl-sn-glycerol 3-phosphate [periplasm] | several | - | WP_013548949.1 or WP_013549818.1 | -
PA161abcpp: Phosphatidate transport via ABC system (n-C16:1, periplasm) | ATP [cytosol] + H2O [cytosol] + 1,2-dihexadec-9-enoyl-sn-glycerol 3-phosphate [cytosol] => ADP [cytosol] + H+ [cytosol] + Phosphate [cytosol] + 1,2-dihexadec-9-enoyl-sn-glycerol 3-phosphate [periplasm] | several | - | WP_013548949.1 or WP_013549818.1 | -
PA180abcpp: Phosphatidate transport via ABC system (n-C18:0, periplasm) | ATP [cytosol] + H2O [cytosol] + 1,2-dioctadecanoyl-sn-glycerol 3-phosphate [cytosol] => ADP [cytosol] + H+ [cytosol] + Phosphate [cytosol] + 1,2-dioctadecanoyl-sn-glycerol 3-phosphate [periplasm] | several | - | WP_013548949.1 or WP_013549818.1 | -
PA181abcpp: Phosphatidate transport via ABC system (n-C18:1, periplasm) | ATP [cytosol] + H2O [cytosol] + 1,2-dioctadec-11-enoyl-sn-glycerol 3-phosphate [cytosol] => ADP [cytosol] + H+ [cytosol] + Phosphate [cytosol] + 1,2-dioctadec-11-enoyl-sn-glycerol 3-phosphate [periplasm] | several | - | WP_013548949.1 or WP_013549818.1 | -
PACt3: Phenylacetic acid transport via sodium symport MSF | Sodium [periplasm] + Phenylacetic acid [periplasm] <=> Sodium [cytosol] + Phenylacetic acid [cytosol] | several | - | - | -
PE120abcpp: Phosphatidylethanolamine transport via ABC system (n-C12:0, periplasm) | ATP [cytosol] + H2O [cytosol] + Phosphatidylethanolamine (didodecanoyl, n-C12:0) [cytosol] => ADP [cytosol] + H+ [cytosol] + Phosphate [cytosol] + Phosphatidylethanolamine (didodecanoyl, n-C12:0) [periplasm] | several | - | WP_013548949.1 or WP_013549818.1 | -
PE140abcpp: Phosphatidylethanolamine transport via ABC system (n-C14:0, periplasm) | ATP [cytosol] + H2O [cytosol] + Phosphatidylethanolamine (ditetradecanoyl, n-C14:0) [cytosol] => ADP [cytosol] + H+ [cytosol] + Phosphate [cytosol] + Phosphatidylethanolamine (ditetradecanoyl, n-C14:0) [periplasm] | several | - | WP_013548949.1 or WP_013549818.1 | -
PE141abcpp: Phosphatidylethanolamine transport via ABC system (n-C14:1, periplasm) | ATP [cytosol] + H2O [cytosol] + Phosphatidylethanolamine (ditetradec-7-enoyl, n-C14:1) [cytosol] => ADP [cytosol] + H+ [cytosol] + Phosphate [cytosol] + Phosphatidylethanolamine (ditetradec-7-enoyl, n-C14:1) [periplasm] | several | - | WP_013548949.1 or WP_013549818.1 | -
PE160abcpp: Phosphatidylethanolamine transport via ABC system (n-C16:0, periplasm) | ATP [cytosol] + H2O [cytosol] + Phosphatidylethanolamine (dihexadecanoyl, n-C16:0) [cytosol] => ADP [cytosol] + H+ [cytosol] + Phosphate [cytosol] + Phosphatidylethanolamine (dihexadecanoyl, n-C16:0) [periplasm] | several | - | WP_013548949.1 or WP_013549818.1 | -
PE161abcpp: Phosphatidylethanolamine transport via ABC system (n-C16:1, periplasm) | ATP [cytosol] + H2O [cytosol] + Phosphatidylethanolamine (dihexadec-9enoyl, n-C16:1) [cytosol] => ADP [cytosol] + H+ [cytosol] + Phosphate [cytosol] + Phosphatidylethanolamine (dihexadec-9enoyl, n-C16:1) [periplasm] | several | - | WP_013548949.1 or WP_013549818.1 | -
PE180abcpp: Phosphatidylethanolamine transport via ABC system (n-C18:0, periplasm) | ATP [cytosol] + H2O [cytosol] + Phosphatidylethanolamine (dioctadecanoyl, n-C18:0) [cytosol] => ADP [cytosol] + H+ [cytosol] + Phosphate [cytosol] + Phosphatidylethanolamine (dioctadecanoyl, n-C18:0) [periplasm] | several | - | WP_013548949.1 or WP_013549818.1 | -
PE181abcpp: Phosphatidylethanolamine transport via ABC system (n-C18:1, periplasm) | ATP [cytosol] + H2O [cytosol] + Phosphatidylethanolamine (dioctadec-11-enoyl, n-C18:1) [cytosol] => ADP [cytosol] + H+ [cytosol] + Phosphate [cytosol] + Phosphatidylethanolamine (dioctadec-11-enoyl, n-C18:1) [periplasm] | several | - | WP_013548949.1 or WP_013549818.1 | -
PG120abcpp: Phosphatidylglycerol transport via ABC system (n-C12:0, periplasm) | ATP [cytosol] + H2O [cytosol] + Phosphatidylglycerol (didodecanoyl, n-C12:0) [cytosol] => ADP [cytosol] + H+ [cytosol] + Phosphate [cytosol] + Phosphatidylglycerol (didodecanoyl, n-C12:0) [periplasm] | several | - | WP_013548949.1 or WP_013549818.1 | -
PG140abcpp: Phosphatidylglycerol transport via ABC system (n-C14:0, periplasm) | ATP [cytosol] + H2O [cytosol] + Phosphatidylglycerol (ditetradecanoyl, n-C14:0) [cytosol] => ADP [cytosol] + H+ [cytosol] + Phosphate [cytosol] + Phosphatidylglycerol (ditetradecanoyl, n-C14:0) [periplasm] | several | - | WP_013548949.1 or WP_013549818.1 | -
PG141abcpp: Phosphatidylglycerol transport via ABC system (n-C14:1, periplasm) | ATP [cytosol] + H2O [cytosol] + Phosphatidylglycerol (ditetradec-7-enoyl, n-C14:1) [cytosol] => ADP [cytosol] + H+ [cytosol] + Phosphate [cytosol] + Phosphatidylglycerol (ditetradec-7-enoyl, n-C14:1) [periplasm] | several | - | WP_013548949.1 or WP_013549818.1 | -
PG160abcpp: Phosphatidylglycerol transport via ABC system (n-C16:0, periplasm) | ATP [cytosol] + H2O [cytosol] + Phosphatidylglycerol (dihexadecanoyl, n-C16:0) [cytosol] => ADP [cytosol] + H+ [cytosol] + Phosphate [cytosol] + Phosphatidylglycerol (dihexadecanoyl, n-C16:0) [periplasm] | several | - | WP_013548949.1 or WP_013549818.1 | -
PG161abcpp: Phosphatidylglycerol transport via ABC system (n-C16:1, periplasm) | ATP [cytosol] + H2O [cytosol] + Phosphatidylglycerol (dihexadec-9-enoyl, n-C16:1) [cytosol] => ADP [cytosol] + H+ [cytosol] + Phosphate [cytosol] + Phosphatidylglycerol (dihexadec-9-enoyl, n-C16:1) [periplasm] | several | - | WP_013548949.1 or WP_013549818.1 | -
PG180abcpp: Phosphatidylglycerol transport via ABC system (n-C18:0, periplasm) | ATP [cytosol] + H2O [cytosol] + Phosphatidylglycerol (dioctadecanoyl, n-C18:0) [cytosol] => ADP [cytosol] + H+ [cytosol] + Phosphate [cytosol] + Phosphatidylglycerol (dioctadecanoyl, n-C18:0) [periplasm] | several | - | WP_013548949.1 or WP_013549818.1 | -
PG181abcpp: Phosphatidylglycerol transport via ABC system (n-C18:1, periplasm) | ATP [cytosol] + H2O [cytosol] + Phosphatidylglycerol (dioctadec-11-enoyl, n-C18:1) [cytosol] => ADP [cytosol] + H+ [cytosol] + Phosphate [cytosol] + Phosphatidylglycerol (dioctadec-11-enoyl, n-C18:1) [periplasm] | several | - | WP_013548949.1 or WP_013549818.1 | -
PGP120abcpp: Phosphatidylglycerophosphate transport via ABC system (n-C12:0, periplasm) | ATP [cytosol] + H2O [cytosol] + Phosphatidylglycerophosphate (didodecanoyl, n-C12:0) [cytosol] => ADP [cytosol] + H+ [cytosol] + Phosphate [cytosol] + Phosphatidylglycerophosphate (didodecanoyl, n-C12:0) [periplasm] | several | - | WP_013548949.1 or WP_013549818.1 | -
PGP140abcpp: Phosphatidylglycerophosphate transport via ABC system (n-C14:0, periplasm) | ATP [cytosol] + H2O [cytosol] + Phosphatidylglycerophosphate (ditetradecanoyl, n-C14:0) [cytosol] => ADP [cytosol] + H+ [cytosol] + Phosphate [cytosol] + Phosphatidylglycerophosphate (ditetradecanoyl, n-C14:0) [periplasm] | several | - | WP_013548949.1 or WP_013549818.1 | -
PGP141abcpp: Phosphatidylglycerophosphate transport via ABC system (n-C14:1, periplasm) | ATP [cytosol] + H2O [cytosol] + Phosphatidylglycerophosphate (ditetradec-7-enoyl, n-C14:1) [cytosol] => ADP [cytosol] + H+ [cytosol] + Phosphate [cytosol] + Phosphatidylglycerophosphate (ditetradec-7-enoyl, n-C14:1) [periplasm] | several | - | WP_013548949.1 or WP_013549818.1 | -
PGP160abcpp: Phosphatidylglycerophosphate transport via ABC system (n-C16:0, periplasm) | ATP [cytosol] + H2O [cytosol] + Phosphatidylglycerophosphate (dihexadecanoyl, n-C16:0) [cytosol] => ADP [cytosol] + H+ [cytosol] + Phosphate [cytosol] + Phosphatidylglycerophosphate (dihexadecanoyl, n-C16:0) [periplasm] | several | - | WP_013548949.1 or WP_013549818.1 | -
PGP161abcpp: Phosphatidylglycerophosphate transport via ABC system (n-C16:1, periplasm) | ATP [cytosol] + H2O [cytosol] + Phosphatidylglycerophosphate (dihexadec-9-enoyl, n-C16:1) [cytosol] => ADP [cytosol] + H+ [cytosol] + Phosphate [cytosol] + Phosphatidylglycerophosphate (dihexadec-9-enoyl, n-C16:1) [periplasm] | several | - | WP_013548949.1 or WP_013549818.1 | -
PGP180abcpp: Phosphatidylglycerophosphate transport via ABC system (n-C18:0, periplasm) | ATP [cytosol] + H2O [cytosol] + Phosphatidylglycerophosphate (dioctadecanoyl, n-C18:0) [cytosol] => ADP [cytosol] + H+ [cytosol] + Phosphate [cytosol] + Phosphatidylglycerophosphate (dioctadecanoyl, n-C18:0) [periplasm] | several | - | WP_013548949.1 or WP_013549818.1 | -
PGP181abcpp: Phosphatidylglycerophosphate transport via ABC system (n-C18:1, periplasm) | ATP [cytosol] + H2O [cytosol] + Phosphatidylglycerophosphate (dioctadec-11-enoyl, n-C18:1) [cytosol] => ADP [cytosol] + H+ [cytosol] + Phosphate [cytosol] + Phosphatidylglycerophosphate (dioctadec-11-enoyl, n-C18:1) [periplasm] | several | - | WP_013548949.1 or WP_013549818.1 | -
PPAt2pp: H+/Propionate symporter (periplasm) | H+ [periplasm] + Propionate (n-C3:0) [periplasm] => H+ [cytosol] + Propionate (n-C3:0) [cytosol] | several | - | - | -
PROGLYabcpp: L-Prolinylglycine (Pro-Gly) transport via ABC system (periplasm) | ATP [cytosol] + H2O [cytosol] + L-Prolinylglycine [periplasm] => ADP [cytosol] + H+ [cytosol] + Phosphate [cytosol] + L-Prolinylglycine [cytosol] | several | - | - | -
RIBabcpp: D-ribose transport via ABC system (periplasm) | ATP [cytosol] + H2O [cytosol] + D-Ribose [periplasm] => ADP [cytosol] + H+ [cytosol] + Phosphate [cytosol] + D-Ribose [cytosol] | several | 3.6.3.17 | WP_013551347.1 | -
SALCHS4abcpp: Salmochelin S4 transport via ABC system periplasm | ATP [cytosol] + H2O [cytosol] + Salmochelin-S4 [cytosol] => ADP [cytosol] + H+ [cytosol] + Phosphate [cytosol] + Salmochelin-S4 [periplasm] | several | - | WP_013549857.1 | -
XYLt2pp: D-xylose transport in via proton symport (periplasm) | H+ [periplasm] + D-Xylose [periplasm] => H+ [cytosol] + D-Xylose [cytosol] | several | - | WP_013549666.1 or WP_013551213.1 | -
ARBt2rpp: L-arabinose transport via proton symport (periplasm) | L-Arabinose [periplasm] + H+ [periplasm] <=> L-Arabinose [cytosol] + H+ [cytosol] | several | - | - | -
ARBt3ipp: L-arabinose transport via proton antiport (periplasm) | L-Arabinose [cytosol] + H+ [periplasm] => H+ [cytosol] + L-Arabinose [periplasm] | several | - | WP_013552376.1 | -
ASO4rt2rpp: Arsenate reversible transport via symport (periplasm) | H+ [periplasm] + Arsenate [periplasm] <=> Arsenate [cytosol] + H+ [cytosol] | several | - | - | -
ASO4t4pp: Arsenate transporter via sodium antiport (periplasm) | Arsenate [cytosol] + Sodium [periplasm] => Sodium [cytosol] + Arsenate [periplasm] | several | - | WP_013550207.1 | -
INDOLEt2pp: Indole transport via proton symport, irreversible (periplasm) | H+ [cytosol] + Indole [cytosol] => H+ [periplasm] + Indole [periplasm] | several | - | WP_013550056.1 or WP_041557447.1 or (WP_013550057.1 and WP_013551957.1) or (WP_013550057.1 and WP_041557447.1) or (WP_013550057.1 and WP_013550867.1 and WP_013551957.1) | -
INDOLEt2rpp: Indole transport via proton symport, reversible (periplasm) | H+ [periplasm] + Indole [periplasm] <=> H+ [cytosol] + Indole [cytosol] | several | - | - | -
MELIBt2pp: Melibiose transport in via symport (periplasm) | H+ [periplasm] + Melibiose [periplasm] => H+ [cytosol] + Melibiose [cytosol] | several | - | - | -
MELIBt3ipp: Melibiose transport in via antiport (periplasm) | Melibiose [cytosol] + H+ [periplasm] => H+ [cytosol] + Melibiose [periplasm] | several | - | WP_013552376.1 | -

Genes: WP_013552376.1, WP_013550207.1, WP_013552508.1, WP_013552901.1, WP_013549288.1, WP_013552128.1, WP_013549635.1, WP_013550107.1, WP_013551271.1, WP_013551263.1, WP_013552903.1, WP_013549252.1, WP_083807812.1, WP_083807813.1, WP_013549130.1, WP_013550056.1, WP_041557447.1, WP_013550057.1, WP_013551957.1, WP_013550867.1, WP_013549580.1, WP_013548949.1, WP_013549818.1, WP_013549732.1, WP_013549182.1, WP_013551347.1, WP_013549857.1, WP_013549666.1, WP_013551213.1